Organism: Rattus norvegicus (translated from human by orthology)
Evidence: text mining, prediction, high-throughput screens or automatic expansion of pathway diagrams; not curated as such by hand

Text-mined or predicted regulation:
1. Gata3 represses transcription of [this gene product] [ExTRI, GEREDB, PAZAR, DoRothEA confidence D; PMID 19411068, 24167278]
2. Esr1 induces transcription of [this gene product] [ExTRI; PMID 17024155]
3. Runx1 induces transcription of [this gene product] [ExTRI; PMID 18276842]
4. Transcription factors without a cited paper, each regulates transcription of [this gene product]: A0A8I5ZMQ8, A6KC47, Egr1, Ets1, Hnf4a, Mitf, Prdm14, Zfp263 [PAZAR, DoRothEA confidence D]; A6HRJ3, A6I0N3, A6KIC0, Creb1, Hmbox1, Irf2, Tbp, Tfdp1, Tgif2 [ReMap, DoRothEA confidence D]; E2f2 [RegNetwork, TRED, DoRothEA confidence D]; Mxi1 [ARACNe-GTEx, ReMap, DoRothEA confidence C]; Suz12 [ENCODE-proximal]

Target: A6JYZ6
Identifier: A6JYZ6